Urate degradation in Pseudomonas japonica

Class: Purine metabolism. Proteins placed by automatic annotation (unreviewed entries).

Sub-pathway: (S)-allantoin from urate
Step 3 of 3: 2-oxo-4-hydroxy-4-carboxy-5-ureidoimidazoline decarboxylase (EC 4.1.1.97). Genes: SAMN05444352_106198 (A0A239DQC3)
  5-hydroxy-2-oxo-4-ureido-2,5-dihydro-1H-imidazole-5-carboxylate + H(+) = (S)-allantoin + CO2 [RHEA:26301]
